L-valine degradation I

Organism: Rhodobacter sphaeroides 2.4.1
Source: GCF_000012905Cyc 28.1 (computationally predicted pathway/genome database)

Identifier: VALDEG-PWY
Pathway class: L-valine Degradation
Linked pathways: 3-methyl-2-oxobutanoate -> phosphopantothenate biosynthesis I
Evidence: computational

Reaction steps:
1. L-valine + 2-oxoglutarate <=> L-glutamate + 3-methyl-2-oxobutanoate (EC 2.6.1.42; BRANCHED-CHAINAMINOTRANSFERVAL-RXN)
   enzyme: branched-chain amino acid aminotransferase, encoded by ilvE (RSP_2216), ilvE1 (RSP_1140)
   enzyme: putative IlvE, Branched-chain amino acid aminotransferase/4-amino-4-deoxychorismate lyase, encoded by ilvE2 (RSP_1215) + RSP_1214
2. 3-methyl-2-oxobutanoate + coenzyme A + NAD+ => isobutanoyl-CoA + CO2 + NADH (EC 1.2.1.25; 1.2.1.25-RXN)
   enzyme: branched-chain alpha-keto acid dehydrogenase E1 component, encoded by RSP_1294
3. isobutanoyl-CoA + an oxidized electron-transfer flavoprotein + H+ => methylacrylyl-CoA + a reduced electron-transfer flavoprotein (EC 1.3.8.5; MEPROPCOA-FAD-RXN)
   enzyme: isobutyryl-CoA:FAD oxidoreductase, encoded by RSP_0156; evidence: computational, PMID 15189570
4. methylacrylyl-CoA + H2O => (S)-3-hydroxy-isobutanoyl-CoA (EC 4.2.1.17; METHYLACYLYLCOA-HYDROXY-RXN)
   enzyme: enoyl-CoA hydratase, encoded by RSP_0155, fadB (RSP_3833)
   enzyme: Enoyl-CoA hydratase, encoded by crt (RSP_0913)
   enzyme: methylglutaconyl-CoA hydratase, encoded by RSP_2511
   enzyme: 3-hydroxyacyl-CoA dehydrogenase; short chain enoyl-CoA hydratase, encoded by RSP_3535
   enzyme: Enoyl-CoA hydratase/isomerase, encoded by RSP_1340
5. (S)-3-hydroxy-isobutanoyl-CoA + H2O => (S)-3-hydroxy-isobutanoate + H+ + coenzyme A (EC 3.1.2.4; 3-HYDROXYISOBUTYRYL-COA-HYDROLASE-RXN)
   enzyme: 3-hydroxyisobutyryl-CoA hydrolase, encoded by RSP_0155; evidence: computational, PMID 15189570
6. (S)-3-hydroxy-isobutanoate + NAD+ => H+ + NADH + (S)-methylmalonate-semialdehyde (EC 1.1.1.31; 3-HYDROXYISOBUTYRATE-DEHYDROGENASE-RXN)
   enzyme: putative 3-hydroxyisobutyrate dehydrogenase, encoded by RSP_2846
   enzyme: 3-hydroxyisobutyrate dehydrogenase, encoded by RSP_3171, RSP_0154
7. (S)-methylmalonate-semialdehyde + coenzyme A + NAD+ + H2O => propanoyl-CoA + hydrogen carbonate + NADH + H+ (EC 1.2.1.27; RXN-11213)
   enzyme: methylmalonate-semialdehyde dehydrogenase (acylating), encoded by RSP_2962
8. L-glutamate + (S)-methylmalonate-semialdehyde <=> 2-oxoglutarate + (S)-3-amino-2-methylpropanoate (EC 2.6.1.22; 2.6.1.22-RXN)
   no enzyme is linked to this step in the database
   follows step 6

Genes (16): ilvE, ilvE2, RSP_1214, ilvE1, RSP_1294, RSP_0156, RSP_0155, crt, RSP_2511, RSP_3535, RSP_1340, fadB, RSP_2846, RSP_3171, RSP_0154, RSP_2962
